Organism: Mesorhizobium wenxiniae. Proteins placed by automatic annotation (unreviewed entries).

Member: anhydro-N-acetylmuramic acid kinase (EC 2.7.1.170). Genes: anmK (CIT31_07910, A0A271KIY8)
  1,6-anhydro-N-acetyl-beta-muramate + ATP + H2O = N-acetyl-D-muramate 6-phosphate + ADP + H(+) [RHEA:24952]
Member: N-acetylmuramic acid 6-phosphate etherase (EC 4.2.1.126). Genes: murQ (CIT31_07920, A0A271KJZ9)
  N-acetyl-D-muramate 6-phosphate + H2O = N-acetyl-D-glucosamine 6-phosphate + (R)-lactate [RHEA:26410]

Pathway: peptidoglycan recycling (cell wall biogenesis) in Mesorhizobium wenxiniae.
